UDP-alpha-D-xylose biosynthesis in Neophocaena asiaeorientalis asiaeorientalis

Class: Nucleotide-sugar biosynthesis. Proteins placed by automatic annotation (unreviewed entries).

Sub-pathway: UDP-alpha-D-xylose from UDP-alpha-D-glucuronate
Step 1 of 1: UDP-glucuronate decarboxylase (EC 4.1.1.35). Genes: UXS1 (A0A341CGL6)
  UDP-alpha-D-glucuronate + H(+) = UDP-alpha-D-xylose + CO2 [RHEA:23916]
